Organism: Criibacterium bergeronii. Proteins placed by automatic annotation (unreviewed entries).

Member: glucuronate isomerase (EC 5.3.1.12). Genes: uxaC (BBG48_003235, A0A371IMZ7)
  D-glucuronate = D-fructuronate [RHEA:13049]
  aldehydo-D-galacturonate = keto-D-tagaturonate [RHEA:27702]
Member: mannonate dehydratase (EC 4.2.1.8). Genes: uxuA (BBG48_003225, A0A371IMX6)
  D-mannonate = 2-dehydro-3-deoxy-D-gluconate + H2O [RHEA:20097]

Pathway: pentose and glucuronate interconversion (carbohydrate metabolism) in Criibacterium bergeronii.
